Target: Ighv1-26
Organism: Mus musculus (translated from human by orthology)
Evidence: text mining, prediction, high-throughput screens or automatic expansion of pathway diagrams; not curated as such by hand
Identifier: A0A075B5V0

Text-mined or predicted regulation:
Runx1 regulates transcription of Ighv1-26 [PAZAR, DoRothEA confidence D; PMID 20019798]
Transcription factors without a cited paper, each regulates transcription of Ighv1-26: Ctcf, Egr1, Ets1, Foxa1, Tal1, Tfap2c [PAZAR, DoRothEA confidence D]